One subsystem of EMBL GEMs Paracoccus saliphilus DSM 18447, a genome-scale metabolic model of Paracoccus saliphilus DSM 18447: 6 reactions and 11 genes.
The model file names no subsystems; reactions are grouped by the subsystem or pathway that their identifiers have in BiGG, VMH, KEGG or MetaCyc, so a group may be only a fragment of its pathway.

- L-Alanine <-> D-Alanine in the cytosol. Alanine racemase (EC 5.1.1.1), encoded by WP_076525208.1.
- 2-Oxoglutarate + L-Alanine <-> L-Glutamate + Pyruvate in the cytosol. L-alanine transaminase (EC 2.6.1.2), encoded by WP_076526398.1.
- 2-Oxoglutarate + L-Aspartate <-> L-Glutamate + Oxaloacetate in the cytosol. Aspartate transaminase (EC 2.6.1.1), encoded by WP_076522433.1 or WP_076523288.1 or WP_076524305.1 or WP_076526136.1 or WP_076528519.1.
- L-Alanine + Oxaloacetate <-> L-Aspartate + Pyruvate in the cytosol. E L-alanine-alpha-keto acid aminotransferase (EC 2.6.1.12), encoded by WP_076522687.1.
- L-Aspartate + H2O + O2 -> Hydrogen peroxide + Ammonium + Oxaloacetate in the cytosol. L-aspartate oxidase (EC 1.4.3.2), encoded by WP_076526861.1.
- L-Asparagine + H2O -> L-Aspartate + Ammonium in the cytosol. L-asparaginase (EC 3.5.1.38), encoded by WP_076522314.1 or WP_084203062.1.

Subsystem: Alanine and Aspartate Metabolism